MapMan bin: Secondary metabolism > terpenoids > methylerythritol phosphate (MEP) pathway > 1-deoxy-D-xylulose 5-phosphate synthase (DXS)
Species: Calamus simplicifolius
Database: MapMan bin assignment (PLAZA 5.0)
Identifier: 9.1.2.2
Parent bin: Secondary metabolism > terpenoids > methylerythritol phosphate (MEP) pathway

Genes assigned to this bin (5):
CALSI_Maker00014079, CALSI_Maker00016104, CALSI_Maker00034119, CALSI_Maker00036753, CALSI_Maker00051093
